Pathway: Arginine biosynthesis - Actinacidiphila bryophytorum
KEGG pathway abry00220
Organism: Actinacidiphila bryophytorum (Prokaryotes > Bacteria > Actinomycetota > Actinacidiphila)
Projected from a reference pathway through KEGG orthologs, so not all of it need apply to this organism.
Class: Metabolism > Amino acid metabolism

Ornithine-ammonia cycle (module M00978, complete in this genome):
(1) Ammonia => L-Glutamine. ATP + L-Glutamate + Ammonia <=> ADP + Orthophosphate + L-Glutamine (R00253, EC 6.3.1.2). Catalysed by glutamine synthetase: NYE86_08775, NYE86_08875, glnA (NYE86_08955).
(2) L-Glutamine => Carbamoyl phosphate. 2 ATP + L-Glutamine + HCO3- + H2O <=> 2 ADP + Orthophosphate + L-Glutamate + Carbamoyl phosphate (R00575, EC 6.3.5.5). Catalysed by carbamoyl-phosphate synthase large subunit: carB (NYE86_12420); carbamoyl-phosphate synthase small subunit: NYE86_12415.
(3) Carbamoyl phosphate => L-Citrulline. Carbamoyl phosphate + L-Ornithine <=> Orthophosphate + L-Citrulline (R01398, EC 2.1.3.3). Catalysed by ornithine carbamoyltransferase: argF (NYE86_25320).
(4) L-Citrulline => N-(L-Arginino)succinate. ATP + L-Citrulline + L-Aspartate <=> AMP + Diphosphate + N-(L-Arginino)succinate (R01954, EC 6.3.4.5). Catalysed by argininosuccinate synthase: NYE86_11935, argG (NYE86_34055).
(5) N-(L-Arginino)succinate => L-Arginine. N-(L-Arginino)succinate <=> Fumarate + L-Arginine (R01086, EC 4.3.2.1). Catalysed by argininosuccinate lyase: argH (NYE86_11940).
(6) L-Arginine => CO2 + Ammonia. L-Arginine + 2 H2O <=> L-Ornithine + CO2 + 2 Ammonia (R13308, EC 3.5.3.27). Catalysed by arginine dihydrolase: NYE86_08575.

Ornithine biosynthesis, glutamate => ornithine (module M00028, complete in this genome):
(1) L-Glutamate => N-Acetyl-L-glutamate. Acetyl-CoA + L-Glutamate <=> CoA + N-Acetyl-L-glutamate (R00259, EC 2.3.1.1). Catalysed by amino-acid N-acetyltransferase: NYE86_32695; glutamate N-acetyltransferase / amino-acid N-acetyltransferase: argJ (NYE86_11915); N-acetylglutamate synthase: NYE86_29460.
(2) N-Acetyl-L-glutamate => N-Acetyl-L-glutamate 5-phosphate. ATP + N-Acetyl-L-glutamate <=> ADP + N-Acetyl-L-glutamate 5-phosphate (R02649, EC 2.7.2.8). Catalysed by acetylglutamate kinase: argB (NYE86_11920).
(3) N-Acetyl-L-glutamate 5-phosphate => N-Acetyl-L-glutamate 5-semialdehyde. N-Acetyl-L-glutamate 5-semialdehyde + Orthophosphate + NADP+ <=> N-Acetyl-L-glutamate 5-phosphate + NADPH + H+ (R03443, EC 1.2.1.38). Catalysed by N-acetyl-gamma-glutamyl-phosphate reductase: argC (NYE86_11910).
(4) N-Acetyl-L-glutamate 5-semialdehyde => N-Acetylornithine. N-Acetylornithine + 2-Oxoglutarate <=> N-Acetyl-L-glutamate 5-semialdehyde + L-Glutamate (R02283, EC 2.6.1.11). Catalysed by acetylornithine/N-succinyldiaminopimelate aminotransferase: NYE86_11925.
(5) N-Acetylornithine <=> L-Ornithine. N-Acetylornithine + L-Glutamate <=> L-Ornithine + N-Acetyl-L-glutamate (R02282, EC 2.3.1.35). Catalysed by glutamate N-acetyltransferase / amino-acid N-acetyltransferase: argJ.

Further reactions:
* L-Glutamate <=> Ammonia. L-Glutamate + NAD+ + H2O <=> 2-Oxoglutarate + Ammonia + NADH + H+ (R00243, EC 1.4.1.2). Catalysed by glutamate dehydrogenase: NYE86_05245.
* L-Arginine <=> L-Citrulline. L-Arginine + H2O <=> L-Citrulline + Ammonia (R00552, EC 3.5.3.6). Catalysed by arginine deiminase: NYE86_25325.
* L-Glutamine => Ammonia. L-Glutamine + H2O <=> L-Glutamate + Ammonia (R00256, EC 3.5.1.2, 6.3.5.5). Catalysed by carbamoyl-phosphate synthase large subunit: carB; carbamoyl-phosphate synthase small subunit: NYE86_12415; phosphoribosylformylglycinamidine synthase subunit PurQ / glutaminase: purQ (NYE86_01845).
* Urea <=> Urea-1-carboxylate. ATP + Urea + HCO3- <=> ADP + Orthophosphate + Urea-1-carboxylate (R00774, EC 6.3.4.6). Catalysed by urea/guanidine carboxylase: uca (NYE86_11615).
* Urea-1-carboxylate => CO2. Urea-1-carboxylate + H2O <=> 2 CO2 + 2 Ammonia (R00005, EC 3.5.1.54). Catalysed by allophanate hydrolase: atzF (NYE86_11610).
* Urea => Ammonia + HCO3-. Urea + 2 H2O <=> HCO3- + 2 Ammonia (R13420, EC 3.5.1.5). Catalysed by urease subunit alpha: NYE86_16210; urease subunit beta: NYE86_16205; urease subunit gamma: NYE86_16200.
* 2-Oxoglutarate => L-Glutamate. L-Alanine + 2-Oxoglutarate <=> Pyruvate + L-Glutamate (R00258, EC 2.6.1.2). Catalysed by alanine-synthesizing transaminase: NYE86_30105.
* 2-Oxoglutarate => L-Glutamate. L-Aspartate + 2-Oxoglutarate <=> Oxaloacetate + L-Glutamate (R00355, EC 2.6.1.1). Catalysed by aspartate aminotransferase: NYE86_31620.

Modules complete in this genome:
* Ornithine biosynthesis, glutamate => ornithine (M00028)
* Arginine biosynthesis, ornithine => arginine (M00844)
* Ornithine-ammonia cycle (M00978)
